Glutathione metabolism - Dermabacter vaginalis
KEGG pathway dva00480
Organism: Dermabacter vaginalis (Prokaryotes > Bacteria > Actinomycetota > Dermabacter)
Genes are placed on KEGG's reference pathway by orthology. The organism may not use every step.
Only part of this genome's gene assignments is listed here.
Class: Metabolism > Metabolism of other amino acids

Reactions:
Glutathione => Glutathione disulfide. Hydrogen peroxide + 2 Glutathione <=> Glutathione disulfide + 2 H2O (R00274, EC 1.11.1.9). Catalysed by glutathione peroxidase: DAD186_20040.
Cys-Gly => Glycine + L-Cysteine. Cys-Gly + H2O <=> L-Cysteine + Glycine (R00899, EC 3.4.11.1, 3.4.11.2). Catalysed by leucyl aminopeptidase: DAD186_10580; aminopeptidase N: DAD186_07610.
R-S-Cysteinylglycine => S-Substituted L-cysteine + Glycine. R-S-Cysteinylglycine + H2O <=> S-Substituted L-cysteine + Glycine (R04951, EC 3.4.11.1, 3.4.11.2). Catalysed by leucyl aminopeptidase: DAD186_10580; aminopeptidase N: DAD186_07610.
NADP+ => NADPH. Isocitrate + NADP+ <=> 2-Oxoglutarate + CO2 + NADPH + H+ (R00267, EC 1.1.1.42). Catalysed by isocitrate dehydrogenase: DAD186_06990.
NADP+ => NADPH. 6-Phospho-D-gluconate + NADP+ <=> D-Ribulose 5-phosphate + CO2 + NADPH + H+ (R01528, EC 1.1.1.44). Catalysed by 6-phosphogluconate dehydrogenase: DAD186_03020.
NADP+ => NADPH. beta-D-Glucose 6-phosphate + NADP+ <=> D-Glucono-1,5-lactone 6-phosphate + NADPH + H+ (R02736, EC 1.1.1.363, 1.1.1.49). Catalysed by glucose-6-phosphate 1-dehydrogenase: DAD186_11360.
L-Ornithine => Putrescine. L-Ornithine <=> Putrescine + CO2 (R00670, EC 4.1.1.17). Catalysed by ornithine decarboxylase: DAD186_03810, DAD186_03840.
